Chloroalkane and chloroalkene degradation - Roseiflexus sp. RS-1
KEGG pathway rrs00625
Organism: Roseiflexus sp. RS-1 (Prokaryotes > Bacteria > Chloroflexota > Roseiflexus)
Genes are placed on KEGG's reference pathway by orthology. The organism may not use every step.
Class: Metabolism > Xenobiotics biodegradation and metabolism

Reactions:
- Chloroacetaldehyde => Chloroacetic acid. Chloroacetaldehyde + NAD+ + H2O <=> Chloroacetic acid + NADH + H+ (R05286, EC 1.2.1.3). Catalysed by aldehyde dehydrogenase (NAD+): RoseRS_0265.
- Chloroacetic acid => Glycolate. Chloroacetic acid + H2O <=> Glycolate + Hydrochloric acid (R05287, EC 3.8.1.2, 3.8.1.3). Catalysed by 2-haloacid dehalogenase: RoseRS_3515; haloacetate dehalogenase: RoseRS_3822.
- trans-3-Chloro-2-propene-1-ol => trans-3-Chloroallyl aldehyde. trans-3-Chloro-2-propene-1-ol + NAD+ <=> trans-3-Chloroallyl aldehyde + NADH + H+ (R05233, EC 1.1.1.1). Catalysed by alcohol dehydrogenase: RoseRS_3921; alcohol dehydrogenase, propanol-preferring: RoseRS_0752.
- trans-3-Chloroallyl aldehyde => trans-3-Chloroacrylic acid. trans-3-Chloroallyl aldehyde + H2O <=> trans-3-Chloroacrylic acid + 2 H+ (R05237, EC 1.2.1.3). Catalysed by aldehyde dehydrogenase (NAD+): RoseRS_0265.
- cis-3-Chloro-2-propene-1-ol => cis-3-Chloroallyl aldehyde. cis-3-Chloro-2-propene-1-ol + NAD+ <=> cis-3-Chloroallyl aldehyde + NADH + H+ (R05234, EC 1.1.1.1). Catalysed by alcohol dehydrogenase: RoseRS_3921; alcohol dehydrogenase, propanol-preferring: RoseRS_0752.
- cis-3-Chloroallyl aldehyde => cis-3-Chloroacrylic acid. cis-3-Chloroallyl aldehyde + H2O <=> cis-3-Chloroacrylic acid + 2 H+ (R05238, EC 1.2.1.3). Catalysed by aldehyde dehydrogenase (NAD+): RoseRS_0265.
- Acetylene => Ethylene. Acetylene + Reduced ferredoxin + 2 H+ + ATP + H2O <=> Ethylene + Oxidized ferredoxin + ADP + Orthophosphate (R05496, EC 1.18.6.1). Catalysed by nitrogenase molybdenum-iron protein alpha chain: RoseRS_1199; nitrogenase iron protein NifH: RoseRS_1201; nitrogenase molybdenum-iron protein beta chain: RoseRS_1198.
